Glycine biosynthesis I

Organism: Vicia faba var. faba
Source: Plant Reactome R-VFA-1119311; GO: glycine biosynthetic process (GO:0006545)

Inferred computationally, by protein orthology, from the curated rice pathway; names of forms and residue numbers follow that pathway's proteins.

Parent pathway: Amino acid biosynthesis

Steps:

1. Glycine hydroxymethyltransferase
L-Ser + THF -> 5,10-methylene-THF + Gly + H2O
Location: cytosol
Catalysed by: Homologues of SHMT [mitochondrial matrix], glycine hydroxymethyltransferase activity (EC 2.1.2.1)
Where:
  L-Ser = L-serine zwitterion
  THF = (6S)-5,6,7,8-tetrahydrofolate(2-)
  5,10-methylene-THF = (6R)-5,10-methylenetetrahydrofolic acid
  Gly = glycine zwitterion
  Homologues of SHMT = any of Vfaba.Hedin2.R1.1g492680, Vfaba.Hedin2.R1.2g083080
Follows, from another pathway: dihydrofolate reductase (in Tetrahydrofolate biosynthesis I)
Leads on, in another pathway, to: folylpolyglutamate synthetase (in Folate polyglutamylation I); Formate--tetrahydrofolate ligase (in Folate polyglutamylation I); a 5,10-methylene-tetrahydrofolate+L-glutamate+ATP->a 5,10-methylene-tetrahydrofolate+phosphate+ADP (in Folate polyglutamylation I)

Genes (2): Vfaba.Hedin2.R1.1g492680, Vfaba.Hedin2.R1.2g083080